# Vitamin B6 metabolism - Tannerella forsythia
KEGG pathway tfo00750
Organism: Tannerella forsythia (Prokaryotes > Bacteria > Bacteroidota > Tannerella)
Projected from a reference pathway through KEGG orthologs, so not all of it need apply to this organism.
Class: Metabolism > Metabolism of cofactors and vitamins

## Reactions
4-Phospho-D-erythronate <=> 2-Oxo-3-hydroxy-4-phosphobutanoate. 4-Phospho-D-erythronate + NAD+ <=> 2-Oxo-3-hydroxy-4-phosphobutanoate + NADH + H+ (R04210, EC 1.1.1.290). Catalysed by erythronate-4-phosphate dehydrogenase: pdxB (BFO_0444).
2-Oxo-3-hydroxy-4-phosphobutanoate <=> O-Phospho-4-hydroxy-L-threonine. O-Phospho-4-hydroxy-L-threonine + 2-Oxoglutarate <=> 2-Oxo-3-hydroxy-4-phosphobutanoate + L-Glutamate (R05085, EC 2.6.1.52). Catalysed by phosphoserine aminotransferase: serC (BFO_0193).
3-Amino-2-oxopropyl phosphate => Pyridoxine phosphate. 3-Amino-2-oxopropyl phosphate + 1-Deoxy-D-xylulose 5-phosphate <=> Pyridoxine phosphate + Orthophosphate + 2 H2O (R05838, EC 2.6.99.2). Catalysed by pyridoxine 5-phosphate synthase: pdxJ (BFO_3119).
